Glycolysis / Gluconeogenesis - Saccharothrix isguenensis
KEGG pathway sisg00010
Organism: Saccharothrix isguenensis (Prokaryotes > Bacteria > Actinomycetota > Saccharothrix)
The steps and any description are KEGG's general ones. This genome's genes are matched to them by orthology.
Only part of this genome's gene assignments is listed here.
Class: Metabolism > Carbohydrate metabolism

Glycolysis is the process of converting glucose into pyruvate and generating small amounts of ATP (energy) and NADH (reducing power). It is a central pathway that produces important precursor metabolites: six-carbon compounds of glucose-6P and fructose-6P and three-carbon compounds of glycerone-P, glyceraldehyde-3P, glycerate-3P, phosphoenolpyruvate, and pyruvate. Acetyl-CoA, another important precursor metabolite, is produced by oxidative decarboxylation of pyruvate. When the enzyme genes of this pathway are examined in completely sequenced genomes, the reaction steps of three-carbon compounds from glycerone-P to pyruvate form a conserved core module, which is found in almost all organisms and which sometimes contains operon structures in bacterial genomes. Gluconeogenesis is a synthesis pathway of glucose from noncarbohydrate precursors. It is essentially a reversal of glycolysis with minor variations of alternative paths.

Reactions
  Glycerone phosphate <=> D-Glyceraldehyde 3-phosphate. D-Glyceraldehyde 3-phosphate <=> Glycerone phosphate (R01015, EC 5.3.1.1). Catalysed by triosephosphate isomerase (TIM): tpiA (ACRAKI_25980).
  D-Glyceraldehyde 3-phosphate <=> 3-Phospho-D-glyceroyl phosphate. D-Glyceraldehyde 3-phosphate + Orthophosphate + NAD+ <=> 3-Phospho-D-glyceroyl phosphate + NADH + H+ (R01061, EC 1.2.1.12). Catalysed by glyceraldehyde 3-phosphate dehydrogenase (phosphorylating): gap (ACRAKI_25990).
  Phosphoenolpyruvate => Pyruvate. ATP + Pyruvate <=> ADP + Phosphoenolpyruvate (R00200, EC 2.7.1.40). Catalysed by pyruvate kinase: pyk (ACRAKI_28545).
  Pyruvate + Thiamin diphosphate => 2-(alpha-Hydroxyethyl)thiamine diphosphate. Pyruvate + Thiamin diphosphate <=> 2-(alpha-Hydroxyethyl)thiamine diphosphate + CO2 (R00014, EC 1.2.4.1). Catalysed by pyruvate dehydrogenase E1 component: aceE (ACRAKI_07440).
  2-(alpha-Hydroxyethyl)thiamine diphosphate + Enzyme N6-(lipoyl)lysine <=> [Dihydrolipoyllysine-residue acetyltransferase] S-acetyldihydrolipoyllysine + Thiamin diphosphate (R03270, EC 1.2.4.1). Catalysed by pyruvate dehydrogenase E1 component: aceE.
  Enzyme N6-(dihydrolipoyl)lysine <=> Enzyme N6-(lipoyl)lysine. Enzyme N6-(dihydrolipoyl)lysine + NAD+ <=> Enzyme N6-(lipoyl)lysine + NADH + H+ (R07618, EC 1.8.1.4). Catalysed by dihydrolipoyl dehydrogenase: lpdA (ACRAKI_07530), lpdA (ACRAKI_31080).
  Acetate => Acetyl-CoA. ATP + Acetate + CoA <=> AMP + Diphosphate + Acetyl-CoA (R00235, EC 6.2.1.1). Catalysed by acetyl-CoA synthetase: acs (ACRAKI_01440).
